Gut microbiome atlas model msp_1002: Starch and sucrose metabolism
Organism: unclassified Ruminococcaceae (metagenomic species pangenome msp_1002)
13 reactions.
The model file names no subsystems; reactions are grouped by the subsystem or pathway that their identifiers have in BiGG, VMH, KEGG or MetaCyc, so a group may be only a fragment of its pathway.

- H2O + CELB -> 2 beta-D-Glucose in the cytosol. beta-D-Glucoside glucohydrolase (EC 3.2.1.21), no gene assigned.
- H2O + CELB -> 2 D-Glucose in the cytosol. 1,4-beta-D-Glucan glucohydrolase (EC 3.2.1.74, 3.2.1.21), no gene assigned.
- Maltose + Amylotriose <-> D-Glucose + Maltotetraose in the cytosol. Amylomaltase (maltotriose) (EC 2.4.1.25), no gene assigned.
- Maltose + Maltotetraose <-> D-Glucose + Maltopentaose in the cytosol. Amylomaltase (maltotetraose) (EC 2.4.1.25), no gene assigned.
- Maltose + Maltopentaose <-> D-Glucose + Maltohexaose in the cytosol. Amylomaltase (maltopentaose) (EC 2.4.1.25), no gene assigned.
- beta-D-Glucose 1-phosphate <-> beta-D-Glucose 6-phosphate in the cytosol. beta-D-Glucose 1-phosphate 1,6-phosphomutase (EC 5.4.2.6), no gene assigned.
- Phosphate + H+ + Starch <-> Glucose-1-phosphate + Amylose in the cytosol. 1,4-alpha-D-Glucan:orthophosphate alpha-D-glucosyltransferase (EC 2.4.1.1), no gene assigned.
- ATP + Glucose-1-phosphate <-> PPi + ADPglucose in the cytosol. ATP:alpha-D-glucose-1-phosphate adenyltransferase (EC 2.7.7.27), no gene assigned.
- CTP + Glucose-1-phosphate <-> PPi + CDP-glucose in the cytosol. CTP:D-glucose-1-phosphate cytidylyltransferase (EC 2.7.7.33), no gene assigned.
- H2O + Cyclomaltodextrin -> Maltodextrin in the cytosol. Cyclomaltodextrin dextrin-hydrolase (decyclizing) (EC 3.2.1.54), no gene assigned.
- H2O + D-Glucoside -> D-Glucose + ROH in the cytosol. D-Glucoside glucohydrolase (EC 3.2.1.21), no gene assigned.
- Starch -> 4 D-Glucose + Maltose in the cytosol. 1,4-alpha-D-Glucan maltohydrolase (EC 3.2.1.2), no gene assigned.
- H2O + Maltose -> 2 D-Glucose in the cytosol. alpha-D-Glucoside glucohydrolase (EC 3.2.1.20), no gene assigned.